Amino Acid Metabolism in Tetragenococcus muriaticus DSM 15685
Subsystem of EMBL GEMs Tetragenococcus muriaticus DSM 15685, a genome-scale metabolic model of Tetragenococcus muriaticus DSM 15685. It holds 3 reactions and 2 genes.
The model file names no subsystems; reactions are grouped by the subsystem or pathway that their identifiers have in BiGG, VMH, KEGG or MetaCyc, so a group may be only a fragment of its pathway.

1. L-alanine dehydrogenase, EC 1.4.1.1
   L-Alanine + H2O + Nicotinamide adenine dinucleotide => H+ + Nicotinamide adenine dinucleotide - reduced + Ammonium + Pyruvate  (cytosol)
   Genes: WP_028790548.1

2. Pyridoxal-5-phosphate synthase
   Glyceraldehyde 3-phosphate + L-Glutamine + Alpha-D-Ribose 5-phosphate => L-Glutamate + H+ + 3 H2O + Phosphate + Pyridoxal 5'-phosphate  (cytosol)

3. Ornithine transacetylase, EC 2.3.1.35
   N2-Acetyl-L-ornithine + L-Glutamate <=> N-Acetyl-L-glutamate + Ornithine  (cytosol)
   Genes: WP_028789595.1